A KEGG organism pathway
Organism: Methanospirillum hungatei (Prokaryotes > Archaea > Methanobacteriota > Methanospirillum)
The steps and any description are KEGG's general ones. This genome's genes are matched to them by orthology.

## Reaction sequence 1
(1) D-Glucose 1-phosphate => dTDP-glucose. dTTP + D-Glucose 1-phosphate <=> Diphosphate + dTDP-glucose (R02328, EC 2.7.7.24). Catalysed by glucose-1-phosphate thymidylyltransferase: Mhun_2854, Mhun_3075, Mhun_3107; UDP-N-acetylglucosamine diphosphorylase / glucose-1-phosphate thymidylyltransferase / UDP-N-acetylgalactosamine diphosphorylase / glucosamine-1-phosphate N-acetyltransferase / galactosamine-1-phosphate N-acetyltransferase: Mhun_2853.
(2) dTDP-glucose => dTDP-4-oxo-6-deoxy-D-glucose. dTDP-glucose <=> dTDP-4-oxo-6-deoxy-D-glucose + H2O (R06513, EC 4.2.1.46). Catalysed by dTDP-glucose 4,6-dehydratase: Mhun_3072, Mhun_3100.
(3) dTDP-4-oxo-6-deoxy-D-glucose <=> dTDP-4-dehydro-beta-L-rhamnose (R06514, EC 5.1.3.13). Catalysed by dTDP-4-dehydrorhamnose 3,5-epimerase: Mhun_3074.
(4) dTDP-4-dehydro-beta-L-rhamnose => dTDP-L-rhamnose. dTDP-L-rhamnose + NADP+ <=> dTDP-4-dehydro-beta-L-rhamnose + NADPH + H+ (R02777, EC 1.1.1.133). Catalysed by dTDP-4-dehydrorhamnose reductase: Mhun_3073.

Name of this pathway: Polyketide sugar unit biosynthesis - Methanospirillum hungatei
KEGG pathway mhu00523
Class: Metabolism > Metabolism of terpenoids and polyketides

## Modules complete in this genome
dTDP-L-Rha biosynthesis, Glc-1P => dTDP-L-Rha (M00793)
